EMBL GEMs Lactobacillus diolivorans DSM 14421: Glyoxylate Metabolism
Organism: Lactobacillus diolivorans DSM 14421
3 reactions and 4 genes.
The model file names no subsystems; reactions are grouped by the subsystem or pathway that their identifiers have in BiGG, VMH, KEGG or MetaCyc, so a group may be only a fragment of its pathway.

1. Glycerate kinase, EC 2.7.1.31
   ATP + (R)-Glycerate => 3-Phospho-D-glycerate + ADP + H+  (cytosol)
   Genes: WP_057864223.1

2. Glycolate dehydrogenase (NAD), EC 1.1.1.79
   Glyoxylate + H+ + NADH => Glycolate + NAD+  (cytosol)
   Genes: WP_057864910.1 or WP_057866348.1 or WP_083485071.1

3. Glycolate dehydrogenase (NADP), EC 1.1.1.79
   Glyoxylate + H+ + NADPH => Glycolate + NADP+  (cytosol)
   Genes: WP_057864910.1 or WP_057866348.1

Genes: WP_057864223.1, WP_057864910.1, WP_057866348.1, WP_083485071.1